Hexose metabolism in Aeribacillus pallidus

Class: Carbohydrate metabolism. Proteins placed by automatic annotation (unreviewed entries).

Member: aldose 1-epimerase (EC 5.1.3.3). Genes: AZI98_13060 (A0A165X433)
  alpha-D-glucose = beta-D-glucose [RHEA:10264]
